Xylene degradation in Pseudomonas asiatica
Subsystem of 2219225.11 (emmamglass/ProbioticsAndWomensHealth), a genome-scale metabolic model of Pseudomonas asiatica. It holds 12 reactions and 8 genes.
The model file names no subsystems; reactions are grouped by the subsystem or pathway that their identifiers have in BiGG, VMH, KEGG or MetaCyc, so a group may be only a fragment of its pathway.
Gene identifiers with a prefix, such as ppuh:B479_15525, appear to be sequence matches in KEGG and can belong to other species.

1. 2-Hydroxy-5-Methyl-Cis,Cis-Muconate 2-Oxo-5-Methyl-Cis-Muconate Isomerase (rxn03690_c), EC 5.3.2.-
   2-Hydroxy-5-methyl-cis,cis-muconate <=> 2-Oxo-5-methyl-cis-muconate  (cytosol)
   Genes: ppuh:B479_15525

2. rxn03603 (rxn03603_c), EC 1.14.12.-
   Toluate + NADPH + O2 + H+ => 4-Methylcyclohexa-3,5-diene-1,2-cis-diol-1-carboxylic acid + NADP  (cytosol)
   Genes: ppuh:B479_13470 or hoh:Hoch_5279 or ppuh:B479_13465 or ppuh:B479_13475

3. Cis-1,2-Dihydroxy-4-Methylcyclohexa-3,5-Diene-1-Carboxylate:Nad+ Oxidoreductase (Decarboxylating) (rxn03604_c), EC 1.3.1.67
   NAD + 4-Methylcyclohexa-3,5-diene-1,2-cis-diol-1-carboxylic acid => 4-Methylcatechol + NADH + CO2  (cytosol)
   Genes: ppt:PPS_2762

4. 4-Methylcatechol:oxygen 2,3-oxidoreductase(decyclizing) (rxn03607_c), EC 1.13.11.2
   O2 + 4-Methylcatechol => 2-Hydroxy-5-methyl-cis,cis-muconic semialdehyde + H+  (cytosol)
   Genes: shv:AAT16_09320

5. 2-Hydroxy-5-methyl-cis,cis-muconic-semialdehyde formylhydrolase (rxn04096_c), EC 3.7.1.9
   H2O + 2-Hydroxy-5-methyl-cis,cis-muconic semialdehyde => 2-Hydroxy-cis-hex-2,4-dienoate + Formate + H+  (cytosol)
   Genes: ica:Intca_1090

6. Cis-1,2-Dihydroxy-4-Methylcyclohexa-3,5-Diene-1-Carboxylate:Nadp+ Oxidoreductase (Decarboxylating) (rxn03605_c), EC 1.3.1.67
   NADP + 4-Methylcyclohexa-3,5-diene-1,2-cis-diol-1-carboxylic acid => NADPH + CO2 + 4-Methylcatechol  (cytosol)
   Genes: ppt:PPS_2762

7. rxn03728 (rxn03728_c), EC 1.14.12.-
   o-Toluate + NADH + O2 + H+ => 1,2-Dihydroxy-6-methylcyclohexa-3,5-dienecarboxylate + NAD  (cytosol)
   Genes: ppuh:B479_13470 or hoh:Hoch_5279 or ppuh:B479_13465 or ppuh:B479_13475

8. 1,2-Dihydroxy-6-Methylcyclohexa-3,5-Dienecarboxylate:Nad+ Oxidoreductase (Decarboxylating) (rxn03625_c), EC 1.3.1.68
   1,2-Dihydroxy-6-methylcyclohexa-3,5-dienecarboxylate + NAD => NADH + CO2 + 3-Methylcatechol  (cytosol)
   Genes: ppt:PPS_2762

9. 3-Methylcatechol:oxygen 2,3-oxidoreductase(decyclizing) (rxn02861_c), EC 1.13.11.2
   3-Methylcatechol + O2 => 2-Hydroxy-6-oxo-hept-2,4-dienoate + H+  (cytosol)
   Genes: shv:AAT16_09320

10. benzoate 1,2-dioxygenase (rxn03602_c), EC 1.14.12.-
   NADH + O2 + H+ + Toluate => 4-Methylcyclohexa-3,5-diene-1,2-cis-diol-1-carboxylic acid + NAD  (cytosol)
   Genes: ppuh:B479_13470 or hoh:Hoch_5279 or ppuh:B479_13465 or ppuh:B479_13475

11. benzoate 1,2-dioxygenase (rxn03936_c), EC 1.14.12.-
   m-toluate + NADH + O2 + H+ => 1,2-Dihydroxy-3-methylcyclohexa-3,5-dienecarboxylate + NAD  (cytosol)
   Genes: ppuh:B479_13470 or hoh:Hoch_5279 or ppuh:B479_13465 or ppuh:B479_13475

12. 1,6-Dihydroxy-5-Methylcyclohexa-2,4-Dienecarboxylate:Nad+ Oxidoreductase (Decarboxylating) (rxn03620_c), EC 1.3.1.-
   1,2-Dihydroxy-3-methylcyclohexa-3,5-dienecarboxylate + NAD => NADH + CO2 + 3-Methylcatechol  (cytosol)
   Genes: ppt:PPS_2762

Genes: ppuh:B479_15525, ppuh:B479_13470, hoh:Hoch_5279, ppuh:B479_13465, ppuh:B479_13475, shv:AAT16_09320, ica:Intca_1090, ppt:PPS_2762